5-methoxycarbonylmethyl-2-thiouridine-tRNA biosynthesis in Propithecus coquereli

Class: tRNA modification. Proteins placed by automatic annotation (unreviewed entries).

Member: tRNA carboxymethyluridine synthase (EC 2.3.1.311). Genes: ENSPCOG00000014687.1 (A0A2K6EZ23)
  uridine(34) in tRNA + acetyl-CoA + S-adenosyl-L-methionine + H2O = 5-(carboxymethyl)uridine(34) in tRNA + 5'-deoxyadenosine + L-methionine + CoA + 2 H(+) [RHEA:61020]
Other members. Genes: ENSPCOG00000002298.1 (A0A2K6EGA9), CTU2 (A0A2K6EK22), URM1 (A0A2K6FYH1), CTU1 (A0A2K6G5X0), ENSPCOG00000023744.1 (A0A2K6GAG8), ENSPCOG00000026997.1 (A0A2K6GQX7), ENSPCOG00000027171.1 (A0A2K6GRU9), ENSPCOG00000028540.1 (A0A2K6GZA8)
